Pseudomonas chlororaphis subsp. aurantiaca StFRB508
===================================================

Carbohydrate-active enzymes of this genome, by CAZy family (locus or protein name [GenBank protein]).
Taxonomy ID: 86192
Lineage: cellular organisms; Bacteria; Pseudomonadati; Pseudomonadota; Gammaproteobacteria; Pseudomonadales; Pseudomonadaceae; Pseudomonas; Pseudomonas chlororaphis group; Pseudomonas chlororaphis
Glycoside Hydrolases (GH) in 36 proteins; GlycosylTransferases (GT) in 53 proteins; Polysaccharide Lyases (PL) in 2 proteins; Carbohydrate Esterases (CE) in 4 proteins; Auxiliary Activitys (AA) in 3 proteins; Carbohydrate-Binding Modules (CBM) in 10 proteins

GH3 (2): PCAU_1197 (BglX) [BAV73406.1]; PCAU_1786 [BAV73995.1]
GH13 (4): PCAU_4857 (TreC) [BAV77066.1]; PCAU_2756 [BAV74965.1]; PCAU_2764 [BAV74973.1]; PCAU_2757 [BAV74966.1]
GH15 (1): PCAU_4096 [BAV76305.1]
GH17 (1): PCAU_1529 [BAV73738.1]
GH17+GT2 (1): PCAU_0992 [BAV73201.1]
GH18 (1): PCAU_3261 (Chic_2) [BAV75470.1]
GH18+CBM12 (1): PCAU_1861 (ChiC) [BAV74070.1]
GH19 (1): PCAU_1080 [BAV73289.1]
GH23 (4): PCAU_1921 [BAV74130.1]; PCAU_4286 [BAV76495.1]; PCAU_0905 [BAV73114.1]; PCAU_1773 [BAV73982.1]
GH23+CBM50+CBM50 (1): PCAU_2642 [BAV74851.1]
GH24 (1): PCAU_5553 [BAV77762.1]
GH39 (1): PCAU_5196 (PslG) [BAV77405.1]
GH50 (1): PCAU_1131 [BAV73340.1]
GH68 (1): PCAU_4917 [BAV77126.1]
GH73 (1): PCAU_1426 (FlgJ) [BAV73635.1]
GH77 (1): PCAU_2765 (MalQ) [BAV74974.1]
GH102 (1): PCAU_5687 [BAV77896.1]
GH103 (2): PCAU_5334 [BAV77543.1]; PCAU_5341 [BAV77550.1]
GH186 (2): PCAU_0261 (MdoG) [BAV72470.1]; PCAU_0943 (MdoD) [BAV73152.1]
GHnc (4): PCAU_3732 [BAV75941.1]; PCAU_2898 [BAV75107.1]; PCAU_1625 [BAV73834.1]; PCAU_5340 [BAV77549.1]
GT2 (11): PCAU_2934 [BAV75143.1]; PCAU_2888 [BAV75097.1]; PCAU_0324 [BAV72533.1]; PCAU_4830 [BAV77039.1]; PCAU_4313 [BAV76522.1]; PCAU_0864 [BAV73073.1]; PCAU_5192 (PslC) [BAV77401.1]; PCAU_2887 [BAV75096.1]; PCAU_0262 [BAV72471.1]; PCAU_3100 [BAV75309.1]; PCAU_0024 (PgaC) [BAV72233.1]
GT2+GT2 (2): PCAU_1437 [BAV73646.1]; PCAU_1429 [BAV73638.1]
GT4 (16): PCAU_6112 [BAV78321.1]; PCAU_5198 (PslI) [BAV77407.1]; PCAU_4311 [BAV76520.1]; PCAU_6120 (WbpZ) [BAV78329.1]; PCAU_5195 [BAV77404.1]; PCAU_6118 (WbpX) [BAV78327.1]; PCAU_4708 [BAV76917.1]; PCAU_2890 [BAV75099.1]; PCAU_0358 [BAV72567.1]; PCAU_4312 (fragment) [BAV76521.1]; PCAU_6119 (WbpY) [BAV78328.1]; PCAU_0352 [BAV72561.1]; PCAU_0785 [BAV72994.1]; PCAU_5197 (PslH) [BAV77406.1]; PCAU_6111 [BAV78320.1]; PCAU_0363 [BAV72572.1]
GT5 (1): PCAU_2767 (GlgA) [BAV74976.1]
GT9 (2): PCAU_0350 [BAV72559.1]; PCAU_0351 [BAV72560.1]
GT19 (1): PCAU_1015 (LpxB) [BAV73224.1]
GT28 (1): PCAU_4967 (MurG) [BAV77176.1]
GT30 (1): PCAU_0375 [BAV72584.1]
GT35 (1): PCAU_0238 [BAV72447.1]
GT51 (5): PCAU_0520 [BAV72729.1]; PCAU_1733 [BAV73942.1]; PCAU_0293 [BAV72502.1]; PCAU_5153 [BAV77362.1]; PCAU_5761 (MtgA) [BAV77970.1]
GT73 (1): PCAU_5571 (fragment) [BAV77780.1]
GT83 (2): PCAU_2936 [BAV75145.1]; PCAU_2931 (YfbI) [BAV75140.1]
GT104 (1): PCAU_4264 [BAV76473.1]
GT119 (2): PCAU_4968 (FtsW) [BAV77177.1]; PCAU_5342 [BAV77551.1]
GT121 (2): PCAU_0365 [BAV72574.1]; PCAU_2889 [BAV75098.1]
GTnc (3): PCAU_0361 (SsG) [BAV72570.1]; PCAU_3285 [BAV75494.1]; PCAU_1441 (PseG) [BAV73650.1]
PL5 (1): PCAU_0858 (AlgL) [BAV73067.1]
PL7 (1): PCAU_5675 [BAV77884.1]
CE4 (1): PCAU_4375 [BAV76584.1]
CE4+GH153 (1): PCAU_0023 (PgaB) [BAV72232.1]
CE9 (1): PCAU_0911 (NagA) [BAV73120.1]
CE11 (1): PCAU_4961 (LpxC) [BAV77170.1]
AA10 (2): PCAU_3262 [BAV75471.1]; PCAU_1860 [BAV74069.1]
AA10+CBM73 (1): PCAU_5068 [BAV77277.1]
CBM48+GH13 (3): PCAU_2766 [BAV74975.1]; PCAU_2758 (GlgB) [BAV74967.1]; PCAU_2762 (GlgX) [BAV74971.1]
CBM50 (4): PCAU_1033 [BAV73242.1]; PCAU_0153 [BAV72362.1]; PCAU_6176 [BAV78385.1]; PCAU_0405 [BAV72614.1]